Organism: Arachis duranensis
Source: PlantRegMap
Method: promoter motif matches that lie in conserved elements or pass the FunTFBS conservation filter

Targets with a functional binding site (FunTFBS) (903):
Aradu.G244P, Aradu.2LG7E, Aradu.6G9SX, Aradu.J29NK, Aradu.QG3BY, Aradu.FR2HR, Aradu.83ADT, Aradu.175L3, Aradu.LD32N, Aradu.LPM18, Aradu.F4AVZ, Aradu.IZ2ME, Aradu.T4CIQ, Aradu.8X203, Aradu.T2ULP, Aradu.9AR70, Aradu.G5LST, Aradu.P6J32, Aradu.N35DA, Aradu.2M8T2, Aradu.BP5PB, Aradu.IK07D, Aradu.3SF6Q, Aradu.L430C, Aradu.EZ7WI,
Aradu.35NH5, Aradu.W9GMQ, Aradu.FF4D5, Aradu.IP5YT, Aradu.U1XFT, Aradu.MQK7K, Aradu.Z4QRS, Aradu.529WM, Aradu.8E2VK, Aradu.X9KQ5, Aradu.T2T0P, Aradu.KAM7V, Aradu.31HAC, Aradu.JLC7N, Aradu.I7LX5, Aradu.BXG29, Aradu.E4SD0, Aradu.IS31N, Aradu.TM4AV, Aradu.DGG35, Aradu.ZV7LR, Aradu.V3GCE, Aradu.THD1F, Aradu.EDD1N, Aradu.1L2DQ,
Aradu.HMI59, Aradu.CU20J, Aradu.0QJ0H, Aradu.00XL9, Aradu.RT4UG, Aradu.JQ9A3, Aradu.R9TMR, Aradu.KGM18, Aradu.C0HL8, Aradu.UGX6Y, Aradu.ISV8J, Aradu.M530F, Aradu.J6V06, Aradu.VPK4L, Aradu.0WJ0J, Aradu.IJ0H9, Aradu.7X3H5, Aradu.ZF8RR, Aradu.E8471, Aradu.7554T, Aradu.N4W53, Aradu.QH5V6, Aradu.8MU6L, Aradu.31356, Aradu.B5TUV,
Aradu.C342H, Aradu.5L41W, Aradu.MGY3I, Aradu.0H7N0, Aradu.G7065, Aradu.0Y99B, Aradu.YR762, Aradu.66111, Aradu.QPF90, Aradu.Q0ACZ, Aradu.W9N60, Aradu.VZ331, Aradu.I8M07, Aradu.G54CE, Aradu.B85DM, Aradu.E90C6, Aradu.YJC68, Aradu.89MCQ, Aradu.ER3NJ, Aradu.SBR62, Aradu.E99UV, Aradu.2W57A, Aradu.P89CD, Aradu.FG89G, Aradu.X2EX1,
Aradu.Q5UTV, Aradu.BNL5H, Aradu.R90L7, Aradu.NBA3F, Aradu.0BG1P, Aradu.21GF9, Aradu.G0YXP, Aradu.12J5W, Aradu.2LE9C, Aradu.W4C7I, Aradu.RJG6Q, Aradu.17DP3, Aradu.UTN3K, Aradu.HD6HL, Aradu.J822K, Aradu.J6I5C, Aradu.CNT80, Aradu.MVP6W, Aradu.H9ZML, Aradu.EAT9T, Aradu.4K9XW, Aradu.U4MXP, Aradu.71C0J, Aradu.ER2FJ, Aradu.TNM6D,
Aradu.IB5A8, Aradu.FE74J, Aradu.08DL3, Aradu.CKV49, Aradu.6V2WY, Aradu.PL7IJ, Aradu.0GK1P, Aradu.2G9F1, Aradu.4HV8T, Aradu.035M0, Aradu.ZW5JF, Aradu.CMZ2S, Aradu.3N314, Aradu.Y9QTC, Aradu.2DT95, Aradu.5B569, Aradu.MMX98, Aradu.7Q9WK, Aradu.MVH94, Aradu.D464G, Aradu.GF1M7, Aradu.X4RP7, Aradu.1RN6D, Aradu.12UHM, Aradu.KS9RJ,
Aradu.10WDS, Aradu.21YTC, Aradu.C5V4B, Aradu.E3FUV, Aradu.CC6QF, Aradu.6P1K0, Aradu.E4XHL, Aradu.GB0R9, Aradu.P0P5A, Aradu.I69M4, Aradu.P8M1S, Aradu.L2QX4, Aradu.W2ANV, Aradu.20BZ5, Aradu.6N9K2, Aradu.TUU3S, Aradu.S4I37, Aradu.82QHZ, Aradu.XE9AS, Aradu.EH8AI, Aradu.F283S, Aradu.QJ8M3, Aradu.QR3BW, Aradu.79DLY, Aradu.BZ5EZ,
Aradu.H4IQD, Aradu.M0WLK, Aradu.Q5HYL, Aradu.NC61W, Aradu.T35NW, Aradu.I6VUB, Aradu.S1HAS, Aradu.99FEF, Aradu.Y4TRH, Aradu.5W5MS, Aradu.IFX48, Aradu.I6399, Aradu.Y2F4W, Aradu.64B2V, Aradu.E3GM7, Aradu.MW6JM, Aradu.3I1PV, Aradu.R6NM7, Aradu.892NG, Aradu.R0IMB, Aradu.1N34Q, Aradu.93BUT, Aradu.I330N, Aradu.EM3SB, Aradu.W7GUV,
Aradu.21CTQ, Aradu.8Z92W, Aradu.428LC, Aradu.5Q2BB, Aradu.RQN2P, Aradu.KW4Y4, Aradu.GNP9R, Aradu.S9XBY, Aradu.HKB6S, Aradu.P04CH, Aradu.D04NJ, Aradu.Q81QE, Aradu.4959A, Aradu.ZYN4B, Aradu.Q7IXG, Aradu.89NJH, Aradu.296RJ, Aradu.9G1PF, Aradu.50PN9, Aradu.I6QB3, Aradu.XDC1M, Aradu.F76CT, Aradu.169AP, Aradu.1F1FD, Aradu.3GC8H,
Aradu.35Z4P, Aradu.10WQW, Aradu.EVB0H, Aradu.1WN61, Aradu.07VYH, Aradu.Q7H6J, Aradu.7QY41, Aradu.6CQ40, Aradu.X0L98, Aradu.1AJ1T, Aradu.YC13W, Aradu.12M4Z, Aradu.CE4WL, Aradu.7I2FT, Aradu.PDF66, Aradu.SA7AK, Aradu.3MJ9T, Aradu.E9IFL, Aradu.4T64T, Aradu.J3REE, Aradu.FAW25, Aradu.6GZ9E, Aradu.W9SQK, Aradu.R1SY6, Aradu.BP4YL,
Aradu.6B954, Aradu.1X1DY, Aradu.LF4SZ, Aradu.45YRJ, Aradu.431XY, Aradu.IAE5L, Aradu.B5M2R, Aradu.KL0CI, Aradu.JE7RC, Aradu.X16AU, Aradu.7V00N, Aradu.TSQ88, Aradu.3D87V, Aradu.CHQ4G, Aradu.94Q3R, Aradu.49RAX, Aradu.RV9S2, Aradu.MK3V6, Aradu.D2YG8, Aradu.KJ4ZH, Aradu.DDR3R, Aradu.YJ8EQ, Aradu.CV8C4, Aradu.YU74D, Aradu.XC37D,
Aradu.2K11I, Aradu.6T1KT, Aradu.WXC8R, Aradu.FWK6L, Aradu.142WQ, Aradu.E7YKF, Aradu.5G7S4, Aradu.HF9XD, Aradu.WLS5Y, Aradu.F0EVB, Aradu.725QX, Aradu.82Z5F, Aradu.LL82A, Aradu.0Z8SX, Aradu.G0EI6, Aradu.4EN4C, Aradu.YM0U3, Aradu.3BA5T, Aradu.GL7L0, Aradu.J6TU0, Aradu.CI289, Aradu.7M3LI, Aradu.ND5YL, Aradu.55SXN, Aradu.20BN9,
Aradu.51XAU, Aradu.E8BLM, Aradu.V3PH3, Aradu.03WW6, Aradu.WNH12, Aradu.TW0A0, Aradu.25YD7, Aradu.00SPE, Aradu.PV79J, Aradu.F623P, Aradu.9X7AL, Aradu.CSL6S, Aradu.4BX49, Aradu.J7WFZ, Aradu.0HX8D, Aradu.DPC89, Aradu.Z539W, Aradu.IF8ID, Aradu.YT4C2, Aradu.UX6YU, Aradu.C3NLI, Aradu.I4YJI, Aradu.LA4G9, Aradu.T8QJB, Aradu.L6VRR,
Aradu.RC2C1, Aradu.HQ3P2, Aradu.NMQ1N, Aradu.8MY8E, Aradu.AV1HQ, Aradu.EIE9G, Aradu.07A12, Aradu.LMZ0Z, Aradu.8R77K, Aradu.R9TCK, Aradu.TL9IZ, Aradu.RAD5N, Aradu.5K7E2, Aradu.I47RX, Aradu.RD2G2, Aradu.B0J50, Aradu.DIB1B, Aradu.S6Z23, Aradu.AU5EF, Aradu.955D0, Aradu.MN06G, Aradu.93YSZ, Aradu.HCL6X, Aradu.GAK12, Aradu.L7CNH,
Aradu.EB27U, Aradu.4NN7Y, Aradu.I4EMU, Aradu.83J5T, Aradu.30Y6C, Aradu.N9DXP, Aradu.N90WJ, Aradu.LQH2Y, Aradu.DSK8P, Aradu.IT2VY, Aradu.6DU39, Aradu.HEK2S, Aradu.30BBS, Aradu.G3FIN, Aradu.KT1RS, Aradu.EG7VW, Aradu.ZUG9I, Aradu.UEM5G, Aradu.G2R4U, Aradu.66UC2, Aradu.Z2ZEN, Aradu.P4T20, Aradu.HJQ4Y, Aradu.T5WBB, Aradu.S5W17,
Aradu.N0WEE, Aradu.6DL9M, Aradu.PP8B2, Aradu.0GZ0B, Aradu.FNB9W, Aradu.2LH1T, Aradu.EQW26, Aradu.W46GZ, Aradu.KY5U8, Aradu.CDA12, Aradu.01YLW, Aradu.Y6P6G, Aradu.C0J5W, Aradu.14NHI, Aradu.JGH8M, Aradu.01PFD, Aradu.NS576, Aradu.6WH1Q, Aradu.33LXX, Aradu.W9K1H, Aradu.5B4TN, Aradu.BE964, Aradu.0Q9GS, Aradu.R12NH, Aradu.4NJ9R,
Aradu.NIR3G, Aradu.6R6RB, Aradu.MI6KF, Aradu.0E5MF, Aradu.F42CB, Aradu.YE0CC, Aradu.TJB6E, Aradu.X2HYI, Aradu.84KC0, Aradu.YB8YP, Aradu.E6676, Aradu.P3K5R, Aradu.DA6YX, Aradu.XE5HD, Aradu.G8PRV, Aradu.980YE, Aradu.VF4GA, Aradu.A0QSC, Aradu.XR3BY, Aradu.J8L6L, Aradu.10ESY, Aradu.M9L15, Aradu.ZG8PM, Aradu.FZ70I, Aradu.CM5QW,
Aradu.XX1YI, Aradu.H4RYC, Aradu.IV83Q, Aradu.F5ANV, Aradu.TI385, Aradu.UR3ZE, Aradu.8TU5G, Aradu.L86UJ, Aradu.WJA5G, Aradu.460QH, Aradu.Z9KZG, Aradu.CIG2T, Aradu.X8T9T, Aradu.GI3RP, Aradu.Q383D, Aradu.DUB0K, Aradu.A92BZ, Aradu.JJW6C, Aradu.Y1F2J, Aradu.707UY, Aradu.UWB88, Aradu.Q4JCR, Aradu.H08M7, Aradu.YW1IX, Aradu.T9ESX,
Aradu.VPZ2P, Aradu.TFK2R, Aradu.2E38F, Aradu.7Q185, Aradu.31JVP, Aradu.WEK6M, Aradu.C8ZQI, Aradu.D9CZU, Aradu.MD6LF, Aradu.Y66CW, Aradu.XWZ7Z, Aradu.Q2VVJ, Aradu.6B7RY, Aradu.X4SUB, Aradu.F60UU, Aradu.T2ZBT, Aradu.9T6Y6, Aradu.NF7GA, Aradu.29AS3, Aradu.VTB36, Aradu.IFT85, Aradu.MF82K, Aradu.0D9UK, Aradu.R5E03, Aradu.0Z7R2,
Aradu.PBY44, Aradu.2055D, Aradu.Q62VR, Aradu.H8AL3, Aradu.Y2XHP, Aradu.J3FQT, Aradu.IU96Z, Aradu.UVM2A, Aradu.VMJ3H, Aradu.4N852, Aradu.XCW3G, Aradu.7KL1P, Aradu.4N0S0, Aradu.G38ML, Aradu.Z34M7, Aradu.0FF9Q, Aradu.VW3S7, Aradu.9QG2X, Aradu.W51SD, Aradu.97WXZ, Aradu.9KN5U, Aradu.3Y8Y2, Aradu.D81H5, Aradu.QQV12, Aradu.F2QXB,
Aradu.K73MN, Aradu.9U4B9, Aradu.0QZ0H, Aradu.GYN1N, Aradu.QN5ZJ, Aradu.71SKG, Aradu.EQ3RA, Aradu.7KS6X, Aradu.JMZ0B, Aradu.T0VLB, Aradu.80C88, Aradu.SJ1JD, Aradu.Q8BYL, Aradu.A3K6K, Aradu.N1SWE, Aradu.R14G0, Aradu.B0XBM, Aradu.KWW2U, Aradu.H9U8I, Aradu.P2I9N, Aradu.RQH55, Aradu.UT5TU, Aradu.5FE4Y, Aradu.9CU19, Aradu.DN45L,
Aradu.ESL6S, Aradu.2M0AG, Aradu.XX9XI, Aradu.21RZT, Aradu.H33JG, Aradu.J8ERK, Aradu.3Y8LK, Aradu.JG113, Aradu.393MX, Aradu.82WQQ, Aradu.2V0VG, Aradu.L933I, Aradu.T32FK, Aradu.18K0I, Aradu.70JJH, Aradu.UN245, Aradu.9P822, Aradu.HF0IF, Aradu.8177G, Aradu.A30RT, Aradu.7K5LY, Aradu.X8GSW, Aradu.HYP0Q, Aradu.3Q8BC, Aradu.NS7I7,
Aradu.UUQ04, Aradu.FSK1B, Aradu.UT07K, Aradu.2ZA2R, Aradu.0MF46, Aradu.GKD84, Aradu.V7RU0, Aradu.7NN03, Aradu.HDY8S, Aradu.TI0J6, Aradu.4EB0K, Aradu.8T4QK, Aradu.77XYB, Aradu.FC4MN, Aradu.MV4ZQ, Aradu.A5SUY, Aradu.39ZGZ, Aradu.5W2E7, Aradu.S87YT, Aradu.S342L, Aradu.J743M, Aradu.GM89I, Aradu.2J678, Aradu.K4EHS, Aradu.I0M6Z,
Aradu.RQQ11, Aradu.7V9MQ, Aradu.HDF7L, Aradu.62JD9, Aradu.9LC4U, Aradu.HAW8C, Aradu.4RA6L, Aradu.30LB3, Aradu.MC16W, Aradu.CFW7L, Aradu.3L6RF, Aradu.LDI0R, Aradu.FU7NG, Aradu.5RN8L, Aradu.N48BB, Aradu.X690T, Aradu.A9Z84, Aradu.IU999, Aradu.CV1PA, Aradu.P4F42, Aradu.BR22Q, Aradu.K8QZY, Aradu.MA612, Aradu.A3EVG, Aradu.STU0X,
Aradu.64K9U, Aradu.NG5IQ, Aradu.TS5IT, Aradu.8JT9Q, Aradu.1AI9C, Aradu.XP6C7, Aradu.PLH1E, Aradu.A8347, Aradu.S5DWR, Aradu.F7LJA, Aradu.UQN4K, Aradu.R082J, Aradu.YC3N7, Aradu.UR751, Aradu.95F2Q, Aradu.BGD6L, Aradu.0CQ2X, Aradu.HT20E, Aradu.FS8FK, Aradu.TJU5D, Aradu.W20Z3, Aradu.2II5H, Aradu.C4TUZ, Aradu.DYF0M, Aradu.7CU75,
Aradu.L0ZRS, Aradu.F4IL7, Aradu.1KA4U, Aradu.LZJ8E, Aradu.EC99Y, Aradu.FT4US, Aradu.IZZ0U, Aradu.IW8J6, Aradu.CDV84, Aradu.4704D, Aradu.0E2FW, Aradu.JR8JR, Aradu.S8N9R, Aradu.BG4DW, Aradu.P3568, Aradu.1G4QF, Aradu.E37Q4, Aradu.R1DHB, Aradu.9NP68, Aradu.4LR6B, Aradu.U37M2, Aradu.47LJL, Aradu.NY5HE, Aradu.23YFK, Aradu.PI4RW,
Aradu.ZYM67, Aradu.14S1S, Aradu.28EZY, Aradu.RY508, Aradu.80ZJN, Aradu.E0QB1, Aradu.K1394, Aradu.H976G, Aradu.MXB02, Aradu.Q4R9J, Aradu.3K14G, Aradu.G873K, Aradu.W0PPM, Aradu.F1B2T, Aradu.V2LNW, Aradu.EAF17, Aradu.ISW95, Aradu.PIT85, Aradu.4TR4G, Aradu.FBW4Q, Aradu.I72JM, Aradu.26N4W, Aradu.2J3VX, Aradu.J9PHE, Aradu.B46IG,
Aradu.IID48, Aradu.Q6XWI, Aradu.FX72E, Aradu.EEX52, Aradu.4XQ5D, Aradu.E2YZD, Aradu.KU9RW, Aradu.WRK9I, Aradu.JEX5P, Aradu.2TP67, Aradu.IB8J3, Aradu.35NHM, Aradu.M5317, Aradu.6B025, Aradu.1H5NS, Aradu.3A1ZC, Aradu.L1NQG, Aradu.R9EDT, Aradu.G9MM5, Aradu.KCC58, Aradu.I5ANM, Aradu.H8MKT, Aradu.I712P, Aradu.8W052, Aradu.NUY4D,
Aradu.FAY1C, Aradu.W1RA1, Aradu.CQJ0Q, Aradu.ZR3JQ, Aradu.BCZ93, Aradu.S4P4Y, Aradu.N1U18, Aradu.RA03Y, Aradu.B73ZN, Aradu.7895E, Aradu.S2CLB, Aradu.H6E7J, Aradu.4985V, Aradu.P2ENM, Aradu.MRR38, Aradu.BQ75L, Aradu.9J6QD, Aradu.LJ153, Aradu.3M06R, Aradu.53TU3, Aradu.3FX5Z, Aradu.ZP4JC, Aradu.3A44R, Aradu.NBT3I, Aradu.X1Y61,
Aradu.HK7NE, Aradu.38XKM, Aradu.9AB41, Aradu.U5BKD, Aradu.I05PE, Aradu.6H2SR, Aradu.I59PP, Aradu.GI917, Aradu.H04NN, Aradu.T8QK7, Aradu.X5K3E, Aradu.D73RY, Aradu.AF8HB, Aradu.KL6IG, Aradu.JK7GC, Aradu.9CV8I, Aradu.55W9R, Aradu.T4LU4, Aradu.L2QMC, Aradu.P8C3D, Aradu.H9ZSN, Aradu.AZ4P7, Aradu.ZK7M3, Aradu.5G8Q4, Aradu.8B117,
Aradu.T0V0F, Aradu.UR56S, Aradu.4F4WM, Aradu.4J4JX, Aradu.K8CY2, Aradu.H9GLR, Aradu.N3CKM, Aradu.IG7P4, Aradu.LHZ1K, Aradu.6N08G, Aradu.U83W4, Aradu.6JB4Q, Aradu.5FI5Z, Aradu.5U1LN, Aradu.EU6TW, Aradu.Q81TJ, Aradu.P8KI1, Aradu.L3K73, Aradu.94UYW, Aradu.BPW03, Aradu.ZTJ12, Aradu.2NG9A, Aradu.9D18Y, Aradu.FF3RE, Aradu.CDJ2J,
Aradu.IS0KS, Aradu.KSK2P, Aradu.X3XEZ, Aradu.1347E, Aradu.053WE, Aradu.EQ0IM, Aradu.8LN7M, Aradu.PDE02, Aradu.H0Q64, Aradu.X67U6, Aradu.5N0BY, Aradu.DD3VV, Aradu.HK7EZ, Aradu.54J14, Aradu.6I8N8, Aradu.0H874, Aradu.YP2A1, Aradu.ES65V, Aradu.CJP5L, Aradu.X5UYX, Aradu.D19ER, Aradu.FR1FK, Aradu.9A7L4, Aradu.6EK74, Aradu.L2S9S,
Aradu.W7K6X, Aradu.I5AYE, Aradu.0XX6X, Aradu.LS7JU, Aradu.G21TT, Aradu.R3QHB, Aradu.R8WW5, Aradu.144BI, Aradu.BJ3DD, Aradu.95XU8, Aradu.A0BCT, Aradu.L839P, Aradu.N6KSU, Aradu.VR345, Aradu.Q8YUB, Aradu.C37MP, Aradu.B4GGZ, Aradu.WX5KN, Aradu.P391D, Aradu.W3YJN, Aradu.V1Z49, Aradu.NC5SJ, Aradu.P74D5, Aradu.22DGA, Aradu.T2EI5,
Aradu.30PYG, Aradu.H26ZU, Aradu.8X6ET, Aradu.BZU3P, Aradu.373WD, Aradu.GP6Z1, Aradu.I664D, Aradu.NC0MB, Aradu.WS1M9, Aradu.SUS70, Aradu.G0HGU, Aradu.E9CGG, Aradu.3Y156, Aradu.4PH73, Aradu.8ET3H, Aradu.E1IHW, Aradu.C9EXS, Aradu.H6K8J, Aradu.E3XNU, Aradu.VVR1U, Aradu.FSH3B, Aradu.U7ZTD, Aradu.GDY4Y, Aradu.LJH45, Aradu.E8TZV,
Aradu.0Q04D, Aradu.7S0UL, Aradu.PWJ0Y, Aradu.39C4U, Aradu.2J9A4, Aradu.JB1F3, Aradu.61J19, Aradu.QG8NA, Aradu.N9XG3, Aradu.B3PY4, Aradu.6C8N6, Aradu.86ZA7, Aradu.K60K0, Aradu.J2FQC, Aradu.MS8J2, Aradu.CLF24, Aradu.JG7GJ, Aradu.15RGK, Aradu.T7M3D, Aradu.DA3TQ, Aradu.UE7BN, Aradu.FE7ND, Aradu.JF1N5, Aradu.RP1NW, Aradu.IG2QJ,
Aradu.67UPX, Aradu.YC25B, Aradu.UD9SB, Aradu.U1CB9, Aradu.U14SV, Aradu.KHF1G, Aradu.P61WZ, Aradu.J13DP, Aradu.M853L, Aradu.NFH0D, Aradu.L46ZT, Aradu.692V1, Aradu.LUI60, Aradu.R5ZHP, Aradu.LM9S9, Aradu.U31WK, Aradu.G3CH2, Aradu.ZZJ9G, Aradu.3GW6C, Aradu.X954B, Aradu.65S04, Aradu.ZJM8H, Aradu.C9E56, Aradu.YSN3X, Aradu.W4RTP,
Aradu.H58PW, Aradu.30KL6, Aradu.C1IWL

Targets with a motif in a conserved element (1046):
Aradu.01UKP, Aradu.0291B, Aradu.02CQ3, Aradu.04QLM, Aradu.04RDY, Aradu.05JBL, Aradu.06C7F, Aradu.0746P, Aradu.08EQ7, Aradu.08H0Q, Aradu.08LLU, Aradu.09997, Aradu.09XRF, Aradu.0BM64, Aradu.0D317, Aradu.0I018, Aradu.0IJ43, Aradu.0P6EN, Aradu.0Q088, Aradu.0Q5NS, Aradu.0S9RM, Aradu.0U5ND, Aradu.0U9QL, Aradu.0V2J5, Aradu.0WU0I,
Aradu.0Y28S, Aradu.10C1E, Aradu.10ILW, Aradu.10XQ1, Aradu.10YFJ, Aradu.11DHQ, Aradu.14077, Aradu.14A4J, Aradu.14HR7, Aradu.15B5T, Aradu.15MGK, Aradu.15R8P, Aradu.15YNL, Aradu.16GQU, Aradu.16UB8, Aradu.19SA2, Aradu.1AA4A, Aradu.1B26I, Aradu.1C9UI, Aradu.1CN3T, Aradu.1DV6R, Aradu.1EH3D, Aradu.1EH7R, Aradu.1H2UR, Aradu.1K4IQ,
Aradu.1LK5M, Aradu.1LZ7F, Aradu.1M0CG, Aradu.1M2X1, Aradu.1P3MF, Aradu.1R5WG, Aradu.1S3NC, Aradu.1SJ61, Aradu.1T6RD, Aradu.1U4AG, Aradu.1UD93, Aradu.1UT3Z, Aradu.1W7NB, Aradu.1X5UR, Aradu.1Y13Q, Aradu.1Z4K3, Aradu.212BA, Aradu.22BDB, Aradu.22C6J, Aradu.22PX4, Aradu.22ZEB, Aradu.2376Y, Aradu.23DFM, Aradu.24A4H, Aradu.24BNI,
Aradu.24QJT, Aradu.2503N, Aradu.254QE, Aradu.25735, Aradu.271S6, Aradu.27LMB, Aradu.27WDY, Aradu.28PRF, Aradu.296NM, Aradu.2AQ0S, Aradu.2D5HC, Aradu.2DT79, Aradu.2E34B, Aradu.2F0CR, Aradu.2F17T, Aradu.2F4XL, Aradu.2G3YM, Aradu.2H96K, Aradu.2K10E, Aradu.2KH9E, Aradu.2L1YZ, Aradu.2PP17, Aradu.2W73N, Aradu.30DEE, Aradu.31RFE,
Aradu.32PUY, Aradu.33LL3, Aradu.33LQY, Aradu.346ET, Aradu.347IZ, Aradu.36EYN, Aradu.37JVZ, Aradu.3838F, Aradu.38L67, Aradu.39IAR, Aradu.39V24, Aradu.3D2PD, Aradu.3D7EY, Aradu.3E604, Aradu.3H3N1, Aradu.3I2QZ, Aradu.3IH3J, Aradu.3J4Q3, Aradu.3NB56, Aradu.3Q89L, Aradu.3QT4K, Aradu.3SA2N, Aradu.3TM2J, Aradu.3V0K1, Aradu.3V1BQ,
Aradu.3VR18, Aradu.3X3DN, Aradu.3Z3WB, Aradu.41EAL, Aradu.41EZW, Aradu.41QE6, Aradu.42D9A, Aradu.42KZ7, Aradu.42YD4, Aradu.43NSJ, Aradu.44JZ9, Aradu.45T90, Aradu.463GK, Aradu.47R5R, Aradu.48UVV, Aradu.4A5E8, Aradu.4DZ8A, Aradu.4FW3L, Aradu.4FW5N, Aradu.4HX8U, Aradu.4I33C, Aradu.4MH01, Aradu.4P64T, Aradu.4SZ8U, Aradu.4T6AL,
Aradu.4V0GE, Aradu.4VP1Z, Aradu.4WZ75, Aradu.4X60D, Aradu.4Y901, Aradu.4YG62, Aradu.503J9, Aradu.50IFA, Aradu.50KFD, Aradu.51BBB, Aradu.524PX, Aradu.52QUJ, Aradu.54WNJ, Aradu.55JXA, Aradu.55P0G, Aradu.55UHP, Aradu.56HGP, Aradu.56XE8, Aradu.56XPW, Aradu.5807D, Aradu.59T83, Aradu.5AV6I, Aradu.5B2K1, Aradu.5D1Y3, Aradu.5DM5A,
Aradu.5G5Y2, Aradu.5GG8Q, Aradu.5GP90, Aradu.5I03J, Aradu.5JL10, Aradu.5LM0H, Aradu.5LP7F, Aradu.5ME2Z, Aradu.5MM0E, Aradu.5NM63, Aradu.5NV2Y, Aradu.5PW7J, Aradu.5RF5F, Aradu.5U3QZ, Aradu.5UB5J, Aradu.5UM9W, Aradu.5Y217, Aradu.5YR7S, Aradu.60HKM, Aradu.60KGU, Aradu.60TXP, Aradu.60Z65, Aradu.61TTJ, Aradu.62A1D, Aradu.630EM,
Aradu.63FUW, Aradu.63TDV, Aradu.648DU, Aradu.65GKN, Aradu.66EP8, Aradu.69509, Aradu.69H8E, Aradu.6A06K, Aradu.6A34H, Aradu.6BY4N, Aradu.6ES1Q, Aradu.6F4WT, Aradu.6GD1V, Aradu.6H4PP, Aradu.6J1TG, Aradu.6K05J, Aradu.6L9TM, Aradu.6MW2E, Aradu.6P79E, Aradu.6PP4L, Aradu.6SC3T, Aradu.6V2BQ, Aradu.6V7BJ, Aradu.6WI58, Aradu.6XE07,
Aradu.6XK1C, Aradu.6XT4Y, Aradu.6Y02P, Aradu.6Y1RT, Aradu.6Z3S5, Aradu.70C45, Aradu.747H9, Aradu.747VP, Aradu.74GJX, Aradu.74HXY, Aradu.7535R, Aradu.76EJ2, Aradu.7950J, Aradu.7EY7D, Aradu.7FN1T, Aradu.7HD47, Aradu.7M0PQ, Aradu.7P3IN, Aradu.7P7FQ, Aradu.7PN0I, Aradu.7R1FC, Aradu.7R787, Aradu.7RU4D, Aradu.7VN3M, Aradu.7W2Z9,
Aradu.7W6T8, Aradu.7Y15X, Aradu.7ZU9R, Aradu.80EN4, Aradu.80EYC, Aradu.80JJV, Aradu.81LXC, Aradu.82FMJ, Aradu.82P95, Aradu.84E7D, Aradu.84FUZ, Aradu.84WMC, Aradu.859SE, Aradu.85GH9, Aradu.85KJF, Aradu.86IX3, Aradu.8766K, Aradu.87SDL, Aradu.88AFG, Aradu.88E60, Aradu.88HTG, Aradu.88M7D, Aradu.89LRP, Aradu.8BK6A, Aradu.8J509,
Aradu.8L9C5, Aradu.8LS6S, Aradu.8P0M6, Aradu.8S7Z9, Aradu.8TG7Z, Aradu.8U14V, Aradu.8U9GC, Aradu.8W1TJ, Aradu.8Y5VQ, Aradu.901ZT, Aradu.90B63, Aradu.910RR, Aradu.91876, Aradu.91M2N, Aradu.92KLI, Aradu.92WNW, Aradu.938CR, Aradu.95EP3, Aradu.970IC, Aradu.9721M, Aradu.9A2BR, Aradu.9CT06, Aradu.9CU4Z, Aradu.9DL4P, Aradu.9F0UY,
Aradu.9FF24, Aradu.9FZ57, Aradu.9G2S5, Aradu.9G3BP, Aradu.9L2RT, Aradu.9T4H8, Aradu.9T5I3, Aradu.9T8WJ, Aradu.9TY2N, Aradu.9X2TD, Aradu.A0Y0F, Aradu.A16L8, Aradu.A2QA1, Aradu.A39EY, Aradu.A4ZHV, Aradu.A68HE, Aradu.A7RL9, Aradu.AE5P7, Aradu.AF7PL, Aradu.AG758, Aradu.AGS84, Aradu.AL413, Aradu.ALM1L, Aradu.AM7A8, Aradu.AM8Z8,
Aradu.AP1YP, Aradu.AQC23, Aradu.AR19D, Aradu.ASH01, Aradu.ATF4P, Aradu.AUM7B, Aradu.AW6NB, Aradu.AY7EP, Aradu.AYC9R, Aradu.B05MX, Aradu.B0DQA, Aradu.B1172, Aradu.B1CT2, Aradu.B1FHU, Aradu.B26Z6, Aradu.B2Y79, Aradu.B32PE, Aradu.B3DE0, Aradu.B3V4D, Aradu.B47XB, Aradu.B5TNQ, Aradu.B6CAR, Aradu.B7E42, Aradu.B7FB5, Aradu.B7KG4,
Aradu.B9V2B, Aradu.B9ZHB, Aradu.BA3PZ, Aradu.BB1DT, Aradu.BC8A3, Aradu.BE92V, Aradu.BG1SG, Aradu.BNS28, Aradu.BRN6K, Aradu.BY2T1, Aradu.C01Z5, Aradu.C0YC9, Aradu.C1224, Aradu.C19JT, Aradu.C1HUG, Aradu.C3YLC, Aradu.C4XC4, Aradu.C5DHY, Aradu.C674J, Aradu.C6KKN, Aradu.C6P70, Aradu.C6Z0L, Aradu.C7JRZ, Aradu.C89J1, Aradu.CE2N8,
Aradu.CG2H8, Aradu.CG6TY, Aradu.CIE3S, Aradu.CIT2W, Aradu.CK0W6, Aradu.CKG3H, Aradu.CKM7B, Aradu.CL566, Aradu.CLV4G, Aradu.CT5EJ, Aradu.CU6BX, Aradu.D0S7K, Aradu.D1KQT, Aradu.D1PNR, Aradu.D2D38, Aradu.D2IBT, Aradu.D2MQU, Aradu.D39TY, Aradu.D3JYW, Aradu.D3L09, Aradu.D3YQ8, Aradu.D4TKI, Aradu.D4WQD, Aradu.D5BCD, Aradu.D785Q,
Aradu.D7GNY, Aradu.D7HWB, Aradu.D8LW2, Aradu.D8TXM, Aradu.D8UDW, Aradu.D938J, Aradu.D9AP3, Aradu.D9XCS, Aradu.DC8AC, Aradu.DCZ6C, Aradu.DEI3I, Aradu.DGC2S, Aradu.DJE7L, Aradu.DK68U, Aradu.DLN3B, Aradu.DLR8J, Aradu.DLS5S, Aradu.DM3N9, Aradu.DM4CY, Aradu.DNY5Y, Aradu.DP0L6, Aradu.DP3VK, Aradu.DPF9Q, Aradu.DRK7I, Aradu.DU7VI,
Aradu.DUW28, Aradu.DW029, Aradu.DW2WM, Aradu.DZ2GN, Aradu.E0LF3, Aradu.E516Y, Aradu.E51A5, Aradu.E5LC7, Aradu.E5SUC, Aradu.E7DEE, Aradu.E7E3E, Aradu.E9P6L, Aradu.E9QI4, Aradu.EA4JI, Aradu.EA8SP, Aradu.EBC2Y, Aradu.EE9QT, Aradu.EEA88, Aradu.EF805, Aradu.EI58K, Aradu.EMW16, Aradu.EP9BX, Aradu.ESL4G, Aradu.ET8VH, Aradu.EV8G8,
Aradu.F03HL, Aradu.F1EEH, Aradu.F3FT3, Aradu.F565P, Aradu.F5KZV, Aradu.F688H, Aradu.F7F2B, Aradu.F7VPP, Aradu.F8TG9, Aradu.F9J6B, Aradu.FAQ2E, Aradu.FCF8I, Aradu.FG2TQ, Aradu.FGV5A, Aradu.FGZ7G, Aradu.FH10G, Aradu.FHB5B, Aradu.FHH9D, Aradu.FJQ8M, Aradu.FL84V, Aradu.FLF9T, Aradu.FR0XG, Aradu.FR1M6, Aradu.FV83T, Aradu.FX039,
Aradu.FXD9N, Aradu.FXG68, Aradu.FXJ6T, Aradu.G1834, Aradu.G1B6G, Aradu.G1U6U, Aradu.G1VBH, Aradu.G28W3, Aradu.G318V, Aradu.G3ADH, Aradu.G3XBG, Aradu.G44IN, Aradu.G455P, Aradu.G4DCM, Aradu.G4T9X, Aradu.G5902, Aradu.G5CNQ, Aradu.G5KEN, Aradu.G5NTR, Aradu.G6DKU, Aradu.G6NRQ, Aradu.G78T6, Aradu.G7CKS, Aradu.G8KNY, Aradu.G9K9R,
Aradu.G9P91, Aradu.GB1JK, Aradu.GC6L4, Aradu.GF9AR, Aradu.GG1IM, Aradu.GHZ7R, Aradu.GI47A, Aradu.GI5PX, Aradu.GKT70, Aradu.GKV1Z, Aradu.GN0HP, Aradu.GN2JM, Aradu.GPN3U, Aradu.GRU7L, Aradu.GTZ9I, Aradu.GVV78, Aradu.GW45K, Aradu.GWQ57, Aradu.GY0R3, Aradu.H02UW, Aradu.H03KA, Aradu.H122Q, Aradu.H15D7, Aradu.H1QBS, Aradu.H386H,
Aradu.H3B9I, Aradu.H472S, Aradu.H49AM, Aradu.H56YA, Aradu.H5ED7, Aradu.H5EIL, Aradu.H5F8W, Aradu.H6SBR, Aradu.H7N7M, Aradu.H95RR, Aradu.H9CAJ, Aradu.H9GW9, Aradu.H9YE6, Aradu.HA41X, Aradu.HA5JM, Aradu.HB0SB, Aradu.HBI25, Aradu.HC4I0, Aradu.HDF51, Aradu.HG560, Aradu.HI9KT, Aradu.HII69, Aradu.HK2NU, Aradu.HKL0U, Aradu.HN2EG,
Aradu.HP9LA, Aradu.HS2H7, Aradu.HSB55, Aradu.HSJ3A, Aradu.HUS6A, Aradu.HUX3X, Aradu.HW77V, Aradu.HX1N5, Aradu.HX26W, Aradu.HXU0X, Aradu.HYV5G, Aradu.I0IKC, Aradu.I2E2A, Aradu.I2ZQ9, Aradu.I45ZR, Aradu.I4J3Q, Aradu.I67GN, Aradu.I6926, Aradu.I6Z1G, Aradu.I7A9X, Aradu.I7KNY, Aradu.I7X6T, Aradu.I89KT, Aradu.I9QPX, Aradu.IC19J,
Aradu.IDL6T, Aradu.IE12B, Aradu.IFQ8D, Aradu.IHM71, Aradu.II0SS, Aradu.IIT7A, Aradu.IK575, Aradu.IQK2Q, Aradu.IQZ4T, Aradu.IV2GP, Aradu.IW3A8, Aradu.IX66Z, Aradu.IX9G9, Aradu.IYJ7N, Aradu.IYZ29, Aradu.J09QX, Aradu.J1D1Q, Aradu.J25NN, Aradu.J3A8F, Aradu.J3G31, Aradu.J4JEL, Aradu.J8M5W, Aradu.J8XT5, Aradu.J9UG9, Aradu.JF3DE,
Aradu.JG217, Aradu.JG252, Aradu.JGE04, Aradu.JI7Q5, Aradu.JM1K2, Aradu.JN299, Aradu.JP9DW, Aradu.JR6BU, Aradu.JR9YC, Aradu.JT5HU, Aradu.JT88E, Aradu.JTK38, Aradu.JV6KT, Aradu.JY9SV, Aradu.JZ5YG, Aradu.JZD39, Aradu.K0FM3, Aradu.K1K3V, Aradu.K1N76, Aradu.K1ND2, Aradu.K285D, Aradu.K2GBA, Aradu.K4GSH, Aradu.K5I1J, Aradu.K61BD,
Aradu.K6YI3, Aradu.K7I1H, Aradu.K7K8B, Aradu.K7Z0H, Aradu.K9R11, Aradu.KA8XK, Aradu.KB20D, Aradu.KC7XQ, Aradu.KDU2F, Aradu.KE7FI, Aradu.KF6LM, Aradu.KIJ99, Aradu.KL4L6, Aradu.KL56H, Aradu.KM0LY, Aradu.KN298, Aradu.KPZ9S, Aradu.KRT11, Aradu.KU2K2, Aradu.KU7EH, Aradu.KWF52, Aradu.KX34B, Aradu.L0C0C, Aradu.L195Q, Aradu.L1LJC,
Aradu.L2FHA, Aradu.L2LBP, Aradu.L2Z5D, Aradu.L3NRF, Aradu.L3TQU, Aradu.L4E7U, Aradu.L5NT4, Aradu.L8W67, Aradu.L9WUK, Aradu.LE082, Aradu.LEK83, Aradu.LF0Z4, Aradu.LF9C0, Aradu.LG4K6, Aradu.LGL00, Aradu.LIT98, Aradu.LM2ZT, Aradu.LT4XX, Aradu.LTN41, Aradu.LV4I2, Aradu.LVX7Z, Aradu.M0AKN, Aradu.M0E1Q, Aradu.M0PP9, Aradu.M0Y12,
Aradu.M11AR, Aradu.M3Q3L, Aradu.M3Y4T, Aradu.M49FZ, Aradu.M4P6Q, Aradu.M4U01, Aradu.M59E5, Aradu.M5PI8, Aradu.M6SLA, Aradu.M7N57, Aradu.M7VT5, Aradu.M8AN2, Aradu.MCI5M, Aradu.MCK4G, Aradu.MF7QX, Aradu.MG582, Aradu.MJ6W7, Aradu.MJI1V, Aradu.ML5PW, Aradu.MQH1X, Aradu.MR0JP, Aradu.MRW76, Aradu.MWB7X, Aradu.N0QH3, Aradu.N1NH0,
Aradu.N2G7A, Aradu.N2I1D, Aradu.N2PLN, Aradu.N327A, Aradu.N3T0L, Aradu.N3Z2D, Aradu.N5GDJ, Aradu.N64VX, Aradu.N7KBZ, Aradu.N87UL, Aradu.N9W8E, Aradu.NB0W9, Aradu.NG8V7, Aradu.NI3BV, Aradu.NJS73, Aradu.NL33W, Aradu.NLX2J, Aradu.NM3PR, Aradu.NTU88, Aradu.NW6D6, Aradu.NW834, Aradu.NWE43, Aradu.NX57C, Aradu.NXB91, Aradu.P00A1,
Aradu.P0DI4, Aradu.P0L8F, Aradu.P1I1G, Aradu.P23GL, Aradu.P3C6F, Aradu.P3MY8, Aradu.P3ULI, Aradu.P3YYJ, Aradu.P49PE, Aradu.P4HDF, Aradu.P4PRT, Aradu.P56QG, Aradu.P630X, Aradu.P6666, Aradu.P6Q4D, Aradu.P7LT4, Aradu.P7M49, Aradu.PBY17, Aradu.PD29K, Aradu.PFN0Q, Aradu.PFQ1E, Aradu.PHT6E, Aradu.PJ8QC, Aradu.PM3B0, Aradu.PM4BT,
Aradu.PM527, Aradu.PMB3R, Aradu.PP30Q, Aradu.PW4PJ, Aradu.PYF2H, Aradu.Q1WBI, Aradu.Q21Y2, Aradu.Q3TNY, Aradu.Q4JMF, Aradu.Q4YIY, Aradu.Q57Z4, Aradu.Q5UQV, Aradu.Q6SJ9, Aradu.Q74TI, Aradu.Q8BX0, Aradu.Q8Q5Z, Aradu.Q8UAQ, Aradu.Q9REZ, Aradu.QA0WA, Aradu.QDM46, Aradu.QG7T6, Aradu.QIL50, Aradu.QK4C3, Aradu.QK9FG, Aradu.QM4PI,
Aradu.QQY2K, Aradu.QS8M2, Aradu.QSH92, Aradu.QSR66, Aradu.QT6LV, Aradu.QU3KT, Aradu.QV5DJ, Aradu.QY7MG, Aradu.R0AGT, Aradu.R0TXA, Aradu.R1862, Aradu.R2W4M, Aradu.R39Q0, Aradu.R4B2I, Aradu.R800F, Aradu.R888C, Aradu.R8B4M, Aradu.R9SW4, Aradu.RA6LE, Aradu.RBQ3X, Aradu.RCD5L, Aradu.RDI6I, Aradu.REH5K, Aradu.RF6XK, Aradu.RF92Q,
Aradu.RFK9W, Aradu.RGB1G, Aradu.RHC1G, Aradu.RI74K, Aradu.RJZ23, Aradu.RK3N5, Aradu.RK3SX, Aradu.RKM5L, Aradu.RLM0W, Aradu.RM6AF, Aradu.RR0EZ, Aradu.RRR8S, Aradu.RSF6Z, Aradu.RT9LH, Aradu.RUI95, Aradu.RXH4R, Aradu.RZ9Z0, Aradu.RZM1H, Aradu.S42HR, Aradu.S47FK, Aradu.S4DUV, Aradu.S5CLV, Aradu.S5DK0, Aradu.S6IK1, Aradu.S7CRC,
Aradu.S9SP0, Aradu.SCX7V, Aradu.SDN84, Aradu.SEA7P, Aradu.SF8G0, Aradu.SF9ZV, Aradu.SH81I, Aradu.SH8Q1, Aradu.SI0S1, Aradu.SLF87, Aradu.SPS87, Aradu.ST3KE, Aradu.SV9VB, Aradu.SY6IP, Aradu.T00D1, Aradu.T0YTZ, Aradu.T2UPF, Aradu.T35UC, Aradu.T3VDH, Aradu.T5EWH, Aradu.T5UQE, Aradu.T63JX, Aradu.T63NS, Aradu.T6IGM, Aradu.T991P,
Aradu.T9YMT, Aradu.TA25T, Aradu.TB4YT, Aradu.TBG8R, Aradu.TCQ2L, Aradu.TF1N7, Aradu.TF2WR, Aradu.THX61, Aradu.TJ6TY, Aradu.TK1NR, Aradu.TL6UB, Aradu.TQK12, Aradu.U012P, Aradu.U01Y5, Aradu.U16MC, Aradu.U2CVT, Aradu.U2DTG, Aradu.U33B1, Aradu.U3N78, Aradu.U3RQV, Aradu.U4YDV, Aradu.U61F3, Aradu.U7TY3, Aradu.U8ALB, Aradu.U8CR2,
Aradu.UA6N2, Aradu.UC09A, Aradu.UDC1Q, Aradu.UU2H2, Aradu.UV8VI, Aradu.UY1G3, Aradu.UY6CA, Aradu.UYK4J, Aradu.UZT5W, Aradu.V02P7, Aradu.V2IK2, Aradu.V2N0E, Aradu.V2YPR, Aradu.V45SG, Aradu.V5158, Aradu.V5DSP, Aradu.V5JR4, Aradu.V5VA4, Aradu.V5YG1, Aradu.V8I3A, Aradu.V94FJ, Aradu.V94NN, Aradu.VA6J0, Aradu.VB4ZI, Aradu.VB823,
Aradu.VBE4X, Aradu.VF3QV, Aradu.VG8J5, Aradu.VI1R5, Aradu.VK3QU, Aradu.VLZ8D, Aradu.VPD9Z, Aradu.VR6P3, Aradu.VRG79, Aradu.VSH57, Aradu.VU660, Aradu.VU7BU, Aradu.VXU17, Aradu.W013I, Aradu.W1XFV, Aradu.W2A66, Aradu.W2FE7, Aradu.W34UE, Aradu.W3ATD, Aradu.W4XIL, Aradu.W58FE, Aradu.W5BG0, Aradu.W5D1Q, Aradu.W67VC, Aradu.W6W5Z,
Aradu.W6YW9, Aradu.W7D7X, Aradu.W912S, Aradu.W9JF8, Aradu.WE986, Aradu.WED0E, Aradu.WG7B0, Aradu.WH75E, Aradu.WJZ15, Aradu.WLH9X, Aradu.WM4V4, Aradu.WME02, Aradu.WNJ5D, Aradu.WS3G6, Aradu.WV00J, Aradu.WV5C5, Aradu.WW5CK, Aradu.WWU9B, Aradu.WX32R, Aradu.WX6CR, Aradu.X2DSP, Aradu.X3FXV, Aradu.X3WS4, Aradu.X4KHC, Aradu.X66DD,
Aradu.X6XVS, Aradu.X8UPZ, Aradu.X98SB, Aradu.X9EEK, Aradu.XD1PV, Aradu.XDM9G, Aradu.XFB2S, Aradu.XI1G8, Aradu.XI9XH, Aradu.XIE30, Aradu.XJ48N, Aradu.XL9EY, Aradu.XM9I6, Aradu.XMW8A, Aradu.XN7MJ, Aradu.XQ3KS, Aradu.XR3XN, Aradu.XSB36, Aradu.XT73H, Aradu.XU97Z, Aradu.XYY87, Aradu.Y0G2H, Aradu.Y0P95, Aradu.Y0PXR, Aradu.Y0QGL,
Aradu.Y12B3, Aradu.Y178G, Aradu.Y1CQR, Aradu.Y1FLP, Aradu.Y1MYD, Aradu.Y2XC4, Aradu.Y32L7, Aradu.Y3ZNL, Aradu.Y4NNN, Aradu.Y5MLI, Aradu.Y5WFV, Aradu.Y7AUY, Aradu.Y85YF, Aradu.Y8D6L, Aradu.Y8MGE, Aradu.Y933B, Aradu.Y966U, Aradu.Y9MVK, Aradu.YCK5T, Aradu.YI094, Aradu.YI73Y, Aradu.YIV0C, Aradu.YJ28C, Aradu.YMZ5A, Aradu.YPK4Q,
Aradu.YQ24Z, Aradu.YTF7E, Aradu.YV0Y1, Aradu.YZK9Z, Aradu.YZZ7F, Aradu.Z07JX, Aradu.Z0DSX, Aradu.Z0K5I, Aradu.Z197N, Aradu.Z2BTR, Aradu.Z2V2A, Aradu.Z34FG, Aradu.Z5Q67, Aradu.Z5UM2, Aradu.Z5Y7Q, Aradu.Z6AED, Aradu.Z6U3E, Aradu.Z6WPM, Aradu.Z73VS, Aradu.Z753H, Aradu.Z77NU, Aradu.Z7FSM, Aradu.Z7W7G, Aradu.Z841H, Aradu.Z89UJ,
Aradu.ZBQ5D, Aradu.ZCT9N, Aradu.ZD5DD, Aradu.ZD7QJ, Aradu.ZFT0U, Aradu.ZG6JN, Aradu.ZG8VV, Aradu.ZH9NQ, Aradu.ZI5LM, Aradu.ZJT5U, Aradu.ZL63R, Aradu.ZLX26, Aradu.ZMN8D, Aradu.ZMP2F, Aradu.ZR9UI, Aradu.ZSW0S, Aradu.ZU6K4, Aradu.ZUI3P, Aradu.ZVP8C, Aradu.ZX8II, Aradu.ZZ4N0

Regulon: Aradu.3Q82R targets
